# Coenzyme metabolism > FMN/FAD biosynthesis > lumazine synthase (RibE)

Organism: Elaeis guineensis
Source: MapMan bin assignment (PLAZA 5.0)

Genes assigned to this bin (1):
- p5.00_sc00006_p0175

Identifier: 7.10.7
Parent bin: Coenzyme metabolism > FMN/FAD biosynthesis
